Organism: Diceros bicornis minor. Proteins placed by automatic annotation (unreviewed entries).

Sub-pathway: XMP from IMP
Step 1 of 1: IMP dehydrogenase (EC 1.1.1.205). Genes: IMPDH (HPG69_012814, A0A7J7F1H2), HPG69_000528 (A0A7J7FIX5)
  IMP + NAD(+) + H2O = XMP + NADH + H(+) [RHEA:11708]

Pathway: XMP biosynthesis via de novo pathway (purine metabolism) in Diceros bicornis minor.
